L-phenylalanine degradation in Pseudomonas mangiferae

Class: Amino-acid degradation. Proteins placed by automatic annotation (unreviewed entries).

Sub-pathway: acetoacetate and fumarate from L-phenylalanine
Step 1 of 6: phenylalanine 4-monooxygenase (EC 1.14.16.1). Genes: FM069_18550 (A0A553GV01)
  (6R)-L-erythro-5,6,7,8-tetrahydrobiopterin + L-phenylalanine + O2 = (4aS,6R)-4a-hydroxy-L-erythro-5,6,7,8-tetrahydrobiopterin + L-tyrosine [RHEA:20273]
Step 4 of 6: homogentisate 1,2-dioxygenase (EC 1.13.11.5). Genes: hmgA (FM069_00855, A0A553H4I6)
  homogentisate + O2 = 4-maleylacetoacetate + H(+) [RHEA:15449]

Not placed at a step:
Other members. Genes: fahA (FM069_00850, A0A553H4C0)
